Gut microbiome atlas model msp_1202: Reactions with no subsystem (part 1 of 2)
Organism: unclassified Blautia (metagenomic species pangenome msp_1202)
332 reactions.

reaction | equation | compartment | EC | gene rule | PMID
rxn00066: NADH:hydrogen-peroxide oxidoreductase | NADH + H2O2 + H+ => 2 H2O + NAD | cytosol | 1.11.1.1 | - | -
rxn00106: Triphosphate phosphohydrolase | Phosphate + PPi => H2O + Triphosphate | cytosol | 3.6.1.25, 3.6.1.1 | - | -
rxn00104: ATP:polyphosphate phosphotransferase | ADP + H+ + Triphosphate => ATP + PPi | cytosol | 2.7.4.1 | - | -
rxn10052: adenylate kinase (Inorganic triphosphate) | AMP + H+ + Triphosphate <=> ADP + PPi | cytosol | 2.7.4.3 | - | -
rxn00137: Adenosine 3',5'-bisphosphate 3'(2')-phosphohydrolase | H2O + Adenosine 3-5-bisphosphate => Phosphate + AMP + H+ | cytosol | 3.1.3.7 | - | -
rxn00547: ATP:D-fructose 6-phosphotransferase | ATP + D-Fructose => ADP + D-fructose-6-phosphate | cytosol | 2.7.1.1, 2.7.1.4 | - | -
rxn00551: Pyrophosphate:D-fructose-6-phosphate 1-phosphotransferase | PPi + D-fructose-6-phosphate => Phosphate + H+ + D-fructose-1,6-bisphosphate | cytosol | 2.7.1.90 | - | -
rxn00554: CTP:D-fructose-6-phosphate 1-phosphotransferase | CTP + D-fructose-6-phosphate => CDP + D-fructose-1,6-bisphosphate | cytosol | 2.7.1.11 | - | -
rxn00411: CTP:pyruvate O2-phosphotransferase | Phosphoenolpyruvate + CDP => Pyruvate + CTP | cytosol | 2.7.1.40 | - | -
rxn02185: 2-Acetolactate pyruvate-lyase (carboxylating) | TPP + ALCTT <=> Pyruvate + 2-Hydroxyethyl-ThPP | cytosol | 2.2.1.6 | - | -
rxn05938 | CoA + Pyruvate + Oxidizedferredoxin => CO2 + Acetyl-CoA + H+ + Reducedferredoxin | cytosol | 1.2.7.1 | - | -
rxn01133: Acetyl-CoA:maltose O-acetyltransferase | Acetyl-CoA + Maltose => CoA + Acetyl-maltose | cytosol | 2.3.1.79 | - | -
rxn06190: Acyl-CoA:beta-D-galactoside 6-acetyltransferase | Acetyl-CoA + beta-D-Galactoside => CoA + 6-Acetyl-beta-D-galactoside | cytosol | 2.3.1.18 | - | -
rxn06673: Acetyl-CoA:carbon-dioxide ligase (ADP-forming) | Acetyl-CoA + Carboxybiotin-carboxyl-carrier protein => Malonyl-CoA + Holo-[carboxylase] | cytosol | 6.4.1.2 | - | -
Biomass_Bacteria | 54.613 H2O + 59.98 ATP + 0.001787 NAD + 4.5e-05 NADH + 0.000335 NADPH + 0.000112 NADP + 0.000168 CoA + 0.01128 NH3 + 0.000223 FAD + 0.000223 Pyridoxal phosphate + 0.000223 S-Adenosyl-L-methionine + 0.000279 Acetyl-CoA + 0.2557 L-Glutamate + 0.000223 Heme + 0.003008 Mn2+ + 0.5953 Glycine + 0.003008 Zn2+ + 0.4991 L-Alanine + 0.2091 GTP + 0.3334 L-Lysine + 0.2342 L-Aspartate + 0.000223 GSH + 0.00376 Sulfate + 0.2874 L-Arginine + 0.1298 CTP + 0.2557 L-Glutamine + 0.2097 L-Serine + 0.000223 TPP + 0.003008 Cu2+ + 0.1493 L-Methionine + 0.1401 UTP + 0.004512 Ca2+ + 0.05523 L-Tryptophan + 0.18 L-Phenylalanine + 0.134 L-Tyrosine + 3.1e-05 Malonyl-CoA + 9.8e-05 Succinyl-CoA + 0.08899 L-Cysteine + 0.000223 Tetrahydrofolate + 0.004512 Cl- + 0.4378 L-Leucine + 0.02481 dATP + 0.03327 Putrescine + 0.0921 L-Histidine + 0.000223 5-10-Methylenetetrahydrofolate + 0.2148 L-Proline + 0.2342 L-Asparagine + 0.003008 Co2+ + 0.4119 L-Valine + 0.2465 L-Threonine + 0.000223 10-Formyltetrahydrofolate + 0.000223 Chorismate + 0.000223 Riboflavin + 0.02561 dGTP + 0.007519 Mg + 0.006744 Spermidine + 0.2823 L-Isoleucine + 0.000223 5-Methyltetrahydrofolate + 0.02561 dCTP + 0.02481 TTP + 0.000223 Siroheme + 5.5e-05 Bactoprenyl diphosphate + 0.006767 Fe2+ + 0.006767 fe3 + 0.001345 two linked disacharide tripeptide murein units (uncrosslinked, middle of chain) + 0.000605 two disacharide linked murein units, tripeptide crosslinked tetrapeptide (A2pm->D-ala) (middle of chain) + 0.005381 two linked disacharide tetrapeptide murein units (uncrosslinked, middle of chain) + 0.005448 two disacharide linked murein units, tetrapeptide corsslinked tetrapeptide (A2pm->D-ala) (middle of chain) + 0.000673 three disacharide linked murein units (tetrapeptide crosslinked tetrapeptide (A2pm->D-ala) & tetrapeptide corsslinked tetrapeptide (A2pm->D-ala)) (middle of chain) => 59.81 ADP + 58.8062 Phosphate + 0.7498 PPi + 59.81 H+ + Biomass | cytosol | - | - | -
rxn06672: biotin-carboxyl-carrier-protein:carbon-dioxide ligase (ADP-forming) | ATP + H2CO3 + Holo-[carboxylase] <=> ADP + Phosphate + H+ + Carboxybiotin-carboxyl-carrier protein | cytosol | 6.3.4.14 | - | -
rxn08607: D-glucose O-acetyltransferase | Acetyl-CoA + D-Glucose => CoA + 6-Acetyl-D-glucose | cytosol | 2.3.1.79 | - | -
rxn10434: alpha-ketoglutarate:CoA ligase | Acetyl-CoA + 2-Oxoglutarate => CoA + H+ + trans-homoaconitate | cytosol | 4.1.3.- | - | -
rxn05937: Ferredoxin:NADP+ oxidoreductase | NADP + H+ + Reducedferredoxin <=> NADPH + Oxidizedferredoxin | cytosol | 1.18.1.2 | - | -
rxn05759: Reduced ferredoxin:H+ oxidoreductase | 2 Oxidizedferredoxin + H2 => 2 H+ + 2 Reducedferredoxin | cytosol | 1.12.7.2 | - | -
rxn05939: 2-oxoglutarate synthase (rev) | CO2 + H+ + Succinyl-CoA + Reducedferredoxin <=> CoA + 2-Oxoglutarate + Oxidizedferredoxin | cytosol | 1.2.7.3 | - | -
rxn02339: 4-Hydroxy-L-glutamate:2-oxoglutarate aminotransferase | 2-Oxoglutarate + 4-Hydroxy-L-glutamate <=> L-Glutamate + 4-Hydroxy-2-oxoglutarate | cytosol | 2.6.1.23, 2.6.1.1 | - | -
rxn01210: 10-Formyltetrahydrofolate:L-glutamate ligase (ADP-forming) | ATP + L-Glutamate + 10-Formyltetrahydrofolate => ADP + Phosphate + H+ + 10-Formyl-THF-L-glutamate | cytosol | 6.3.2.12, 6.3.2.17 | - | -
rxn06882: 10-Formyltetrahydrofolyl L-glutamate:L-glutamate gamma-ligase | ATP + L-Glutamate + 10-Formyl-THF-L-glutamate => ADP + Phosphate + H+ + 10-Formyl-THF-polyglutamate | cytosol | 6.3.2.17 | - | -
rxn05794: Oxalosuccinate:NADP+ oxidoreductase (decarboxylating) | NADPH + CO2 + 2-Oxoglutarate => NADP + 2 H+ + Oxalosuccinate | cytosol | 1.1.1.42 | - | -
rxn11732 | NADH + 2-Oxoglutarate + H+ => NAD + 2-Hydroxyglutarate | cytosol | 1.1.1.95 | - | -
rxn05940: 2-oxobutanoate:ferredoxin 2-oxidoreductase (CoA-propionylating) | CoA + 2-Oxobutyrate + Oxidizedferredoxin <=> CO2 + H+ + Propionyl-CoA + Reducedferredoxin | cytosol | 1.2.7.1, 1.2.7.2 | - | -
rxn07193: 3-(indol-3-yl)pyruvate:ferredoxin oxidoreductase | CO2 + H+ + S-2-(Indol-3-yl)acetyl-CoA + Reducedferredoxin => CoA + Indolepyruvate + Oxidizedferredoxin | cytosol | 1.2.7.8 | - | -
rxn06990: Ferredoxin:NAD oxidoreductase | NADH + Oxidizedferredoxin => NAD + H+ + Reducedferredoxin | cytosol | 1.18.1.3 | - | -
rxn06200: Phosphoenolpyruvate:protein-L-histidine N-pros-phosphotransferase | Pyruvate + H+ + Protein N-pros-phosphohistidine => Phosphoenolpyruvate + Protein histidine | cytosol | 2.7.3.9 | - | -
rxn00460: UTP:pyruvate O2-phosphotransferase | UDP + Phosphoenolpyruvate => Pyruvate + UTP | cytosol | 2.7.1.40 | - | -
rxn10951: PDH2 | CoA + Pyruvate + FMN + H+ => CO2 + Acetyl-CoA + FMNH2 | cytosol | 1.2.7.1 | - | -
rxn11007: TMDSf | 5-10-Methylenetetrahydrofolate + dUMP + FMNH2 <=> FMN + Tetrahydrofolate + dTMP | cytosol | 2.1.1.45 | - | -
rxn00685: 5,6,7,8-Tetrahydrofolate:NAD+ oxidoreductase | NAD + Tetrahydrofolate => NADH + 3 H+ + Folate | cytosol | 1.5.1.3 | - | -
rxn00687: 5,6,7,8-Tetrahydrofolate:NADP+ oxidoreductase | NADP + Tetrahydrofolate => NADPH + 3 H+ + Folate | cytosol | 1.5.1.3 | - | -
rxn90004 | Pyruvate + dCTP <=> Phosphoenolpyruvate + dCDP | cytosol | 2.7.1.40 | - | -
rxn00517: ITP:pyruvate O2-phosphotransferase | Phosphoenolpyruvate + IDP => Pyruvate + ITP | cytosol | 2.7.1.40 | - | -
rxn90005 | Pyruvate + TTP <=> Phosphoenolpyruvate + dTDP | cytosol | 2.7.1.40 | - | -
rxn00557: ITP:D-fructose-6-phosphate 1-phosphotransferase | ITP + D-fructose-6-phosphate => IDP + D-fructose-1,6-bisphosphate | cytosol | 2.7.1.11 | - | -
rxn08067: adentylate kinase (ITP) | AMP + ITP <=> ADP + IDP | cytosol | 2.7.4.3 | - | -
rxn01348: ITP:Sedoheptulose 7-phosphate 1-phosphotransferase | ITP + Sedoheptulose7-phosphate => IDP + Sedoheptulose 1,7-bisphosphate | cytosol | 2.7.1.11 | - | -
rxn00556: UTP:D-fructose-6-phosphate 1-phosphotransferase | UTP + D-fructose-6-phosphate => UDP + D-fructose-1,6-bisphosphate | cytosol | 2.7.1.11 | - | -
rxn01347: UTP:Sedoheptulose 7-phosphate 1-phosphotransferase | UTP + Sedoheptulose7-phosphate => UDP + Sedoheptulose 1,7-bisphosphate | cytosol | 2.7.1.11 | - | -
rxn09486: UDP-N-acetylglucosamine diphosphorylase | UTP + N-Acetyl-D-glucosamine1-phosphate <=> PPi + UDP-N-acetyl-D-galactosamine | cytosol | 2.7.7.23 | - | -
rxn03194: (S)-2-Aceto-2-hydroxybutanoate pyruvate-lyase (carboxylating) | 2-Oxobutyrate + 2-Hydroxyethyl-ThPP => TPP + 2-Aceto-2-hydroxybutanoate | cytosol | 2.2.1.6 | - | -
rxn04676: D-xylulose-5-phosphate:thiamin diphosphate | TPP + D-Xylulose5-phosphate <=> Glyceraldehyde3-phosphate + 2-(1,2-Dihydroxyethyl)-TPP | cytosol | 2.2.1.1, 2.2.1.3 | - | -
rxn04678: D-Sedoheptulose-7-phosphate:thiamin diphosphate | TPP + Sedoheptulose7-phosphate <=> ribose-5-phosphate + 2-(1,2-Dihydroxyethyl)-TPP | cytosol | 2.2.1.1 | - | -
rxn01346: CTP:Sedoheptulose 7-phosphate 1-phosphotransferase | CTP + Sedoheptulose7-phosphate => CDP + Sedoheptulose 1,7-bisphosphate | cytosol | 2.7.1.11 | - | -
rxn08306: CDP-diacylglycerol synthetase (n-C12:0) | CTP + 1,2-didodecanoyl-sn-glycerol 3-phosphate <=> PPi + CDP-1,2-didodecanoylglycerol | cytosol | 2.7.7.41 | - | -
rxn09108: Phosphatidylglycerol synthase (n-C12:0) | Glycerol-3-phosphate + CDP-1,2-didodecanoylglycerol <=> CMP + Phosphatidylglycerophosphate didodecanoyl | cytosol | 2.7.8.5 | - | -
rxn08307: CDP-diacylglycerol synthetase (n-C14:0) | CTP + 1,2-ditetradecanoyl-sn-glycerol 3-phosphate <=> PPi + CDP-1,2-ditetradecanoylglycerol | cytosol | 2.7.7.41 | - | -
rxn09109: Phosphatidylglycerol synthase (n-C14:0) | Glycerol-3-phosphate + CDP-1,2-ditetradecanoylglycerol <=> CMP + Phosphatidylglycerophosphate ditetradecanoyl | cytosol | 2.7.8.5 | - | -
rxn08308: CDP-diacylglycerol synthetase (n-C14:1) | CTP + 1,2-ditetradec-7-enoyl-sn-glycerol 3-phosphate <=> PPi + CDP-1,2-ditetradec-7-enoylglycerol | cytosol | 2.7.7.41 | - | -
rxn09110: Phosphatidylglycerol synthase (n-C14:1) | Glycerol-3-phosphate + CDP-1,2-ditetradec-7-enoylglycerol <=> CMP + Phosphatidylglycerophosphate ditetradec-7-enoyl | cytosol | 2.7.8.5 | - | -
rxn08309: CDP-diacylglycerol synthetase (n-C16:0) | CTP + 1,2-dihexadecanoyl-sn-glycerol 3-phosphate <=> PPi + CDP-1,2-dihexadecanoylglycerol | cytosol | 2.7.7.41 | - | -
rxn09111: Phosphatidylglycerol synthase (n-C16:0) | Glycerol-3-phosphate + CDP-1,2-dihexadecanoylglycerol => CMP + Phosphatidylglycerophosphate dihexadecanoyl | cytosol | 2.7.8.5 | - | -
rxn08310: CDP-diacylglycerol synthetase (n-C16:1) | CTP + 1,2-dihexadec-9-enoyl-sn-glycerol 3-phosphate <=> PPi + CDP-1,2-dihexadec-9-enoylglycerol | cytosol | 2.7.7.41 | - | -
rxn09112: Phosphatidylglycerol synthase (n-C16:1) | Glycerol-3-phosphate + CDP-1,2-dihexadec-9-enoylglycerol <=> CMP + Phosphatidylglycerophosphate dihexadec-9-enoyl | cytosol | 2.7.8.5 | - | -
rxn08311: CDP-diacylglycerol synthetase (n-C18:0) | CTP + 1,2-dioctadecanoyl-sn-glycerol 3-phosphate <=> PPi + CDP-1,2-dioctadecanoylglycerol | cytosol | 2.7.7.41 | - | -
rxn09113: Phosphatidylglycerol synthase (n-C18:0) | Glycerol-3-phosphate + CDP-1,2-dioctadecanoylglycerol <=> CMP + Phosphatidylglycerophosphate dioctadecanoyl | cytosol | 2.7.8.5 | - | -
rxn08312: CDP-diacylglycerol synthetase (n-C18:1) | CTP + 1,2-dioctadec-11-enoyl-sn-glycerol 3-phosphate <=> PPi + CDP-1,2-dioctadec-11-enoylglycerol | cytosol | 2.7.7.41 | - | -
rxn09114: Phosphatidylglycerol synthase (n-C18:1) | Glycerol-3-phosphate + CDP-1,2-dioctadec-11-enoylglycerol <=> CMP + Phosphatidylglycerophosphate dioctadec-11-enoyl | cytosol | 2.7.8.5 | - | -
rxn09237: ribonucleoside-triphosphate reductase (CTP) (flavodoxin) | CTP + flavodoxin (reduced) <=> H2O + dCTP + flavodoxin (oxidized) | cytosol | - | - | -
rxn08519: flavodoxin reductase (NADPH) | NADPH + H+ + flavodoxin (oxidized) <=> NADP + flavodoxin (reduced) | cytosol | 1.18.1.2 | - | -
rxn09235: ribonucleoside-triphosphate reductase (ATP) (flavodoxin) | ATP + flavodoxin (reduced) <=> H2O + dATP + flavodoxin (oxidized) | cytosol | - | - | -
rxn90003 | H+ + dATP + 3-Phosphoglycerate <=> dADP + 1,3-Bisphospho-D-glycerate | cytosol | 2.7.2.3 | - | -
rxn90002 | H+ + 3-Phosphoglycerate + dGTP <=> 1,3-Bisphospho-D-glycerate + dGDP | cytosol | 2.7.2.3 | - | -
rxn09616: mevalonate kinase (ctp) | CTP + Mevalonic acid => CDP + 5-phosphomevalonate | cytosol | 2.7.1.36 | - | -
rxn10003: phosphopantothenate-cysteine ligase | CTP + L-Cysteine + 4-phosphopantothenate => Phosphate + H+ + CDP + (R)-4'-Phosphopantothenoyl-L-cysteine | cytosol | 6.3.2.5 | - | -
rxn10220: isoheptadecanoyl-phosphatidate cytidylyltransferase | CTP + 1,2-diisoheptadecanoyl-sn-glycerol 3-phosphate <=> PPi + CDP-1,2-diisoheptadecanoylglycerol | cytosol | 2.7.7.41 | - | -
rxn10259: isoheptadecanoyl-CDPdiacylglycerol:sn-glycerol-3-phosphate 3-phosphatidyltransferase | Glycerol-3-phosphate + CDP-1,2-diisoheptadecanoylglycerol => CMP + Diisoheptadecanoylphosphatidylglycerophosphate | cytosol | 2.7.8.5 | - | -
rxn10221: anteisoheptadecanoyl-phosphatidate cytidylyltransferase | CTP + 1,2-dianteisoheptadecanoyl-sn-glycerol 3-phosphate <=> PPi + CDP-1,2-dianteisoheptadecanoylglycerol | cytosol | 2.7.7.41 | - | -
rxn10260: anteisoheptadecanoyl-CDPdiacylglycerol:sn-glycerol-3-phosphate 3-phosphatidyltransferase | Glycerol-3-phosphate + CDP-1,2-dianteisoheptadecanoylglycerol => CMP + Dianteisoheptadecanoylphosphatidylglycerophosphate | cytosol | 2.7.8.5 | - | -
rxn10222: isotetradecanoyl-phosphatidate cytidylyltransferase | CTP + 1,2-diisotetradecanoyl-sn-glycerol 3-phosphate <=> PPi + CDP-1,2-diisotetradecanoylglycerol | cytosol | 2.7.7.41 | - | -
rxn10261: isotetradecanoyl-CDPdiacylglycerol:sn-glycerol-3-phosphate 3-phosphatidyltransferase | Glycerol-3-phosphate + CDP-1,2-diisotetradecanoylglycerol => CMP + Diisotetradecanoylphosphatidylglycerophosphate | cytosol | 2.7.8.5 | - | -
rxn10223: isopentadecanoyl-phosphatidate cytidylyltransferase | CTP + 1,2-diisopentadecanoyl-sn-glycerol 3-phosphate <=> PPi + CDP-1,2-diisopentadecanoylglycerol | cytosol | 2.7.7.41 | - | -
rxn10262: isopentadecanoyl-CDPdiacylglycerol:sn-glycerol-3-phosphate 3-phosphatidyltransferase | Glycerol-3-phosphate + CDP-1,2-diisopentadecanoylglycerol => CMP + Diisopentadecanoylphosphatidylglycerophosphate | cytosol | 2.7.8.5 | - | -
rxn10224: anteisopentadecanoyl-phosphatidate cytidylyltransferase | CTP + 1,2-dianteisopentadecanoyl-sn-glycerol 3-phosphate <=> PPi + CDP-1,2-dianteisopentadecanoylglycerol | cytosol | 2.7.7.41 | - | -
rxn10263: anteisopentadecanoyl-CDPdiacylglycerol:sn-glycerol-3-phosphate 3-phosphatidyltransferase | Glycerol-3-phosphate + CDP-1,2-dianteisopentadecanoylglycerol => CMP + Dianteisopentadecanoylphosphatidylglycerophosphate | cytosol | 2.7.8.5 | - | -
rxn10225: isohexadecanoyl-phosphatidate cytidylyltransferase | CTP + 1,2-diisohexadecanoyl-sn-glycerol 3-phosphate <=> PPi + CDP-1,2-diisohexadecanoylglycerol | cytosol | 2.7.7.41 | - | -
rxn10264: isohexadecanoyl-CDPdiacylglycerol:sn-glycerol-3-phosphate 3-phosphatidyltransferase | Glycerol-3-phosphate + CDP-1,2-diisohexadecanoylglycerol => CMP + Diisohexadecanoylphosphatidylglycerophosphate | cytosol | 2.7.8.5 | - | -
rxn00558: D-Glucose-6-phosphate ketol-isomerase | D-glucose-6-phosphate <=> D-fructose-6-phosphate | cytosol | 5.3.1.9 | - | -
rxn00559: D-Mannose-6-phosphate ketol-isomerase | D-mannose-6-phosphate <=> D-fructose-6-phosphate | cytosol | 5.3.1.8 | - | -
rxn00585: trans-1,2-dihydrobenzene-1,2-diol:NADP+ oxidoreductase | NADP + trans-1,2-Dihydrobenzene-1,2-diol => NADPH + H+ + Catechol | cytosol | 1.3.1.20 | - | -
rxn00608: 6-Phospho-beta-D-glucosyl-(1,4)-D-gluxose glucohydrolase | H2O + cellobiose 6-phoshate => D-Glucose + D-glucose-6-phosphate | cytosol | 3.2.1.86 | - | -
rxn08129: Amylomaltase (maltohexaose) | Maltose + Maltohexaose <=> D-Glucose + Maltoheptaose | cytosol | 2.4.1.25 | - | -
rxn09502: Glucokinase | ATP + D-Glucose => ADP + beta-D-Glucose 6-phosphate | cytosol | 2.7.1.2 | - | -
rxn09978: beta-glucosidase (methyl-alpha-D-glucoside) | H2O + alpha-Methyl-D-glucoside <=> D-Glucose + Methanol | cytosol | 3.2.1.21 | - | -
rxn09979: beta-glucosidase | H2O + beta-Methylglucoside <=> D-Glucose + Methanol | cytosol | 3.2.1.21 | - | -
rxn06196: Protein-L-glutamate-O4-methyl-ester acylhydrolase | H2O + Protein glutamate methyl ester <=> H+ + Methanol + Protein glutamate | cytosol | 3.1.1.61 | - | -
rxn06195: S-Adenosyl-L-methionine:protein-L-glutamate O-methyltransferase | S-Adenosyl-L-methionine + Protein glutamate => S-Adenosyl-homocysteine + Protein glutamate methyl ester | cytosol | 2.1.1.80 | - | -
rxn02776: S-Adenosyl-L-methionine:uroporphyrin-III C-methyltransferase | 2 S-Adenosyl-L-methionine + 2 H+ + Uroporphyrin III <=> 2 S-Adenosyl-homocysteine + Sirohydrochlorin | cytosol | 2.1.1.107 | - | -
rxn04046: S-adenosyl-L-methionine:cobalt-factor-II C20-methyltransferase | S-Adenosyl-L-methionine + Cobalt-precorrin 2 <=> S-Adenosyl-homocysteine + H+ + Cobalt-precorrin 3 | cytosol | 2.1.1.151 | - | -
rxn09557: uroporphyrinogen methyltransferase | 2 S-Adenosyl-L-methionine + UroporphyrinogenIII <=> 2 S-Adenosyl-homocysteine + 4 H+ + Sirohydrochlorin | cytosol | 2.1.1.107 | - | -
rxn12221: sirohydrochlorin ferrochelatase | Fe2+ + Sirohydrochlorin <=> 2 H+ + Siroheme | cytosol | - | - | -
rxn11511 | H2O + Fructoselysine 6-phosphate <=> L-Lysine + D-glucose-6-phosphate | cytosol | 3.5.-.- | - | -
rxn08857: Lysyl-tRNA synthetase | ATP + L-Lysine + H+ + tRNA(Lys) => PPi + AMP + L-Lysine-tRNA (Lys) | cytosol | 6.1.1.6 | - | -
rxn00796: Dethiobiotin:sulfur sulfurtransferase | 2 S + Dethiobiotin => BIOT + H2S | cytosol | 2.8.1.6 | - | -
rxn06726: Biotin:apo-[acetyl-CoA:carbondioxide ligase (ADP-forming)] ligase | ATP + H+ + BIOT + Apo-[acetyl-CoA carboxylase] => PPi + AMP + Holo-[acetyl-CoA carboxylase] | cytosol | 6.3.4.15 | - | -
rxn00909: 5-Methyltetrahyfrofolate:(acceptor) oxidoreductase | 5-10-Methylenetetrahydrofolate + FADH2 <=> FAD + 5-Methyltetrahydrofolate | cytosol | 1.5.1.20, 1.7.99.5 | - | -
rxn00955: S-(5-deoxy-D-ribos-5-yl)-L-homocysteine homocysteine-lyase | H2O + S-Ribosylhomocysteine => D-Ribose + Homocysteine | cytosol | 4.4.1.21 | - | -
rxn00973: citrate hydro-lyase | Citrate <=> Isocitrate | cytosol | 4.2.1.3 | - | -
rxn01228: Lactose 6-phosphate galactohydrolase | H2O + Lactose-6-phosphate => Phosphate + H+ + LACT | cytosol | 3.2.1.23 | - | -
rxn00816: Lactose galactohydrolase | H2O + LACT => D-Glucose + Galactose | cytosol | 3.2.1.108, 3.2.1.23 | - | -
rxn08582: aldose-1-epimerase | beta D-Galactose <=> Galactose | cytosol | 5.1.3.3 | - | -
rxn01237: butanoate:NAD+ delta2-oxidoreductase | NADH + H+ + 2-Butenoate => NAD + Butyrate | cytosol | 1.3.1.31 | - | -
rxn01241: Dihydrolipoamide:NAD+ oxidoreductase | NAD + Dihydrolipoamide <=> NADH + H+ + Lipoamide | cytosol | 1.8.1.4 | - | -
rxn01259: Isomaltose 6-alpha-D-glucanohydrolase | H2O + Brachiose => 2 D-Glucose | cytosol | 3.2.1.10 | - | -
rxn01480: 3-Hydroxy-2-methylpropanoate:NAD+ oxidoreductase | NADH + H+ + 3-Oxo-2-methylpropanoate => NAD + 3-Hydroxyisobutyrate | cytosol | 1.1.1.31, 1.1.1.35 | - | -
rxn01684: Purine nucleoside:orthophosphate ribosyltransferase | Phosphate + H+ + Nebularine <=> Purine + Ribose 1-phosphate | cytosol | 2.4.2.1 | - | -
rxn01741: Shikimate:NADP+ 5-oxidoreductase | NADPH + H+ + 5-Dehydroshikimate => NADP + Shikimate | cytosol | 1.1.1.25 | - | -
rxn01982: 2-Acyl-sn-glycero-3-phosphocholine acylhydrolase | H2O + 3-Lysolecithin => Carboxylic acid + H+ + Glycerophosphocholine | cytosol | 3.1.1.5 | - | -
rxn02187: 2-Acetolactate methylmutase | 2-Oxo-3-hydroxyisovalerate => ALCTT | cytosol | 5.4.99.3, 1.1.1.86 | - | -
rxn02581: Galactosylglycerol galactohydrolase | H2O + Galactosylglycerol => Glycerol + Galactose | cytosol | 3.2.1.23 | - | -
rxn02822: Digalactosylceramide galactohydrolase | H2O + Digalactosylceramide => Galactose + Cerebroside | cytosol | 3.2.1.22 | - | -
rxn02875: N-Acetylmuramoyl-Ala amidohydrolase | H2O + N-Acetylmuramoyl-Ala <=> L-Alanine + N-Acetyl-D-muramoate | cytosol | 3.5.1.28 | - | -
rxn14346: N-Acetylmuramoyl-Ala amidohydrolase | H2O + N-Acetylmuramoyl-Ala <=> L-Alanine + N-Acetylmuramate | cytosol | 3.5.1.28 | - | -
rxn02922: Trihexosylceramide N-acetylhexosaminohydrolase | H2O + Globoside => N-Acetyl-D-chondrosamine + Trihexosylceramide | cytosol | 3.2.1.52 | - | -
rxn02936: 3-Phospho-D-erythronate hydro-lyase | 3-Phospho-D-erythronate <=> H2O + Phosphoenol-4-deoxy-3-tetrulosonate | cytosol | 4.2.1.11 | - | -
rxn02990: (S)-4-Amino-5-oxopentanoate:NADP+ 5-oxidoreductase | NADP + Phosphate + L-Glutamate1-semialdehyde <=> NADPH + L-Glutamyl 1-phosphate | cytosol | 1.2.1.41 | - | -
rxn03102: 1-(1-Alkenyl)-sn-glycero-3-phosphocholine acylhydrolase | H2O + 1-Alkenylglycerophosphocholine => H+ + Glycerophosphocholine + Alkenate | cytosol | 3.1.1.5 | - | -
rxn03264: ATP:L-methione S-adenosyltransferase | H2O + ATP + Selenomethionine <=> Phosphate + PPi + Se-Adenosylselenomethionine | cytosol | 2.5.1.6 | - | -
rxn03282 | NAD + 5beta-Cholestane-3alpha,7alpha,26-triol <=> NADH + H+ + 3alpha,7alpha-Dihydroxy-5beta-cholestan-26-al | cytosol | 1.1.1.1 | - | -
rxn03374: Selenocystathionine Lysteine-lyase (deaminating) | H2O + Selenocystathionine <=> NH3 + 2-Oxobutyrate + Selenocysteine | cytosol | 4.4.1.1 | - | -
rxn03405: UDP-N-acetylglucosamine-N-acetylmuramyl-(pentapeptide)pyrophosphoryl-undecaprenol N-acetylglucosamine transferase | UDP-N-acetylglucosamine + N-acetylmuramoyl-L-alanyl-D-glutamyl-L-lysyl-D-alanyl-D-alanine-diphosphoundecaprenol <=> UDP + Undecaprenyl-diphospho-N-acetylmuramoyl-(N-acetylglucosamine)-L-alanyl-D-glutamyl-L-lysyl-D-alanyl-D-alanine | cytosol | 2.4.1.227 | - | -
rxn03406: Undecaprenyl-diphospho-N-acetylmuramoyl-(N-acetylglucosamine)- | ATP + NH3 + Undecaprenyl-diphospho-N-acetylmuramoyl-(N-acetylglucosamine)-L-alanyl-D-glutamyl-L-lysyl-D-alanyl-D-alanine => ADP + Phosphate + H+ + Undecaprenyl-diphospho-N-acetylmuramoyl-(N-acetylglucosamine)-L-alanyl-D-glutaminyl-L-lysyl-D-alanyl-D-alanine | cytosol | 6.3.1.2 | - | -
rxn03409: Undecaprenyl-diphospho-N-acetylmuramoyl-(N-acetylglucosamine)- | ATP + NH3 + Undecaprenyl-diphospho-N-acetylmuramoyl--N-acetylglucosamine-L-ala-D-glu-meso-2-6-diaminopimeloyl-D-ala-D-ala => ADP + Phosphate + H+ + Undecaprenyl-diphospho-N-acetylmuramoyl-(N-acetylglucosamine)-L-alanyl-D-glutaminyl-meso-2,6-diaminopimeloyl-D-alanyl-D-alanine | cytosol | 6.3.1.2 | - | -
rxn03462: Gal-beta1->3GalNAc-beta1->4Gal-beta1->4Glc-beta1->1'Cer | H2O + GA1 => Galactose + GA2 | cytosol | 3.2.1.23 | - | -
rxn02495: beta-D-Galactosyl-1,4-beta-D-glucosylceramide | H2O + GA2 => N-Acetyl-D-chondrosamine + LacCer | cytosol | 3.2.1.52 | - | -
rxn03465: Acylneuraminyl hydrolase | H2O + GQ1 => Neu5Ac + GT1b | cytosol | 3.2.1.18 | - | -
rxn03467 | H2O + GT1b => Neu5Ac + GD1b | cytosol | 3.2.1.18 | - | -
rxn03548 | trans-3-Chloro-2-propene-1-ol => 2 H+ + 3-Chloroallyl aldehyde | cytosol | 1.1.1.1 | - | -
rxn03549 | cis-3-Chloro-2-propene-1-ol => 2 H+ + 3-Chloroallyl aldehyde | cytosol | 1.1.1.1 | - | -
rxn03634: beta-D-Galactopyranosyl-(13)-N-acetyl-D-hexosamine:phosphate | Phosphate + H+ + Lacto-N-biose <=> N-Acetyl-D-glucosamine + D-Galactose 1-phosphate | cytosol | 2.4.1.211 | - | -
rxn03891: trans-hexaprenyltranstransferase | Isopentenyldiphosphate + all-trans-Hexaprenyl diphosphate => PPi + all-trans-Heptaprenyl diphosphate | cytosol | 2.5.1.30 | - | -
rxn04943: L-iditol:NAD+ 2-oxidoreductase | NADH + H+ + L-Sorbose => NAD + L-Iditol | cytosol | 1.1.1.14 | - | -
rxn05030: di-trans,poly-cis-decaprenyl-diphosphate:isopentenyl-diphosphate | Isopentenyldiphosphate + all trans Decaprenyl diphosphate => PPi + Bactoprenyl diphosphate | cytosol | 2.5.1.31 | - | -
rxn08958: murein polymerizing transglycosylase 2 (three linked units) | Undecaprenyl-diphospho-N-acetylmuramoyl--N-acetylglucosamine-L-ala-D-glu-meso-2-6-diaminopimeloyl-D-ala-D-ala + two linked disacharide pentapeptide murein units (uncrosslinked, middle of chain) <=> Bactoprenyl diphosphate + three linked disacharide pentapeptide murein units (uncrosslinked, middle of chain) | cytosol | - | - | -
rxn08889: murein crosslinking transpeptidase 1A:(A2pm->D-ala) (periplasm) | three linked disacharide pentapeptide murein units (uncrosslinked, middle of chain) <=> 2 D-Alanine + three disacharide linked murein units (pentapeptide crosslinked tetrapeptide (A2pm->D-ala) tetrapeptide corsslinked tetrapeptide (A2pm->D-ala)) (middle of chain) | cytosol | - | - | -
rxn08890: murein D,D-carboxypeptidase (murein5px4p) (periplasm) | H2O + two disacharide linked murein units, pentapeptide crosslinked tetrapeptide (A2pm->D-ala) (middle of chain) <=> D-Alanine + two disacharide linked murein units, tetrapeptide corsslinked tetrapeptide (A2pm->D-ala) (middle of chain) | cytosol | 3.4.16.4 | - | -
rxn08891: murein D,D-carboxypeptidase (murein5px4px4p) (periplasm) | H2O + three disacharide linked murein units (pentapeptide crosslinked tetrapeptide (A2pm->D-ala) tetrapeptide corsslinked tetrapeptide (A2pm->D-ala)) (middle of chain) <=> D-Alanine + three disacharide linked murein units (tetrapeptide crosslinked tetrapeptide (A2pm->D-ala) & tetrapeptide corsslinked tetrapeptide (A2pm->D-ala)) (middle of chain) | cytosol | 3.4.16.4 | - | -
rxn08892: murein D,D-carboxypeptidase (murein5p5p) (periplasm) | H2O + two linked disacharide pentapeptide murein units (uncrosslinked, middle of chain) <=> D-Alanine + two linked disacharide pentapeptide and tetrapeptide murein units (uncrosslinked, middle of chain) | cytosol | 3.4.16.4 | - | -
rxn08893: murein D,D-carboxypeptidase (murein5p4p) (periplasm) | H2O + two linked disacharide pentapeptide and tetrapeptide murein units (uncrosslinked, middle of chain) <=> D-Alanine + two linked disacharide tetrapeptide murein units (uncrosslinked, middle of chain) | cytosol | 3.4.16.4 | - | -
rxn08894: murein D,D-carboxypeptidase (murein5p3p) (periplasm) | H2O + two linked disacharide pentapeptide and tripeptide murein units (uncrosslinked, middle of chain) <=> D-Alanine + two linked disacharide tetrapeptide and tripeptide murein units (uncrosslinked, middle of chain) | cytosol | 3.4.16.4 | - | -
rxn08929: murein L,D-carboxypeptidase (murein4p3p) (periplasm) | H2O + two linked disacharide tetrapeptide and tripeptide murein units (uncrosslinked, middle of chain) <=> D-Alanine + two linked disacharide tripeptide murein units (uncrosslinked, middle of chain) | cytosol | 3.4.17.13 | - | -
rxn08897: murein D,D-endopeptidase (murein5px4p) (periplasm) | H2O + two disacharide linked murein units, pentapeptide crosslinked tetrapeptide (A2pm->D-ala) (middle of chain) <=> two linked disacharide pentapeptide and tetrapeptide murein units (uncrosslinked, middle of chain) | cytosol | - | - | -
rxn05733: cysteine synthase (Thiosulfate) | H2S2O3 + O-Acetyl-L-serine + trdrd => Acetate + Sulfite + L-Cysteine + trdox | cytosol | 4.2.99.8, 2.5.1.47, 2.5.1.49 | - | -
rxn06694: Acetate:citrate-(pro-3S)-lyase(thiol-form) ligase (AMP-forming) | ATP + Acetate + H+ + Citrate (pro-3S)-lyase (thiol form) <=> PPi + AMP + Citrate (pro-3S)-lyase (acetyl form) | cytosol | 6.2.1.22 | - | -
rxn09631: thiazole phosphate synthesis (xylulose 5-phosphate), yeast-specific | Glycine + H+ + L-Cysteine + D-Xylulose5-phosphate + O-Acetyl-L-homoserine => 3 H2O + CO2 + NH3 + Pyruvate + Acetate + GABA + 4-Methyl-5--2-phosphoethyl-thiazole | cytosol | - | - | -
rxn05762: Chloride:hydrogen-peroxide oxidoreductase | H2O2 + 2 Cl- + 2 RH <=> 2 H2O + 2 RCl | cytosol | 1.11.1.10 | - | -
rxn13963: chloride:hydrogen-peroxide oxidoreductase | H2O2 + Cl- + RH <=> 2 H2O + RCl | cytosol | 1.11.1.10 | - | -
rxn05778 | NADH + NH3 + 2-Oxo acid => H2O + NAD + alpha-Amino acid | cytosol | 1.4.1.1, 1.4.1.2, 1.4.1.3, 1.4.1.4, 1.4.1.5, 1.4.1.7, 1.4.1.8, 1.4.1.9, 1.4.1.10, 1.4.1.12, 1.4.1.15, 1.4.1.19, 1.4.1.20 | - | -
rxn05779 | NADPH + NH3 + 2-Oxo acid => H2O + NADP + alpha-Amino acid | cytosol | 1.4.1.1, 1.4.1.2, 1.4.1.3, 1.4.1.4, 1.4.1.5, 1.4.1.7, 1.4.1.8, 1.4.1.9, 1.4.1.10, 1.4.1.12, 1.4.1.15, 1.4.1.19, 1.4.1.20 | - | -
rxn05872: Secondary_alcohol:NAD+ oxidoreductase | NADH + H+ + Ketone => NAD + Secondary alcohol | cytosol | 1.1.1.1 | - | -
rxn05927: Dethiobiotin:sulfur sulfurtransferase | 2 S-Adenosyl-L-methionine + S + Dethiobiotin => 2 L-Methionine + BIOT + 2 5'-Deoxyadenosine | cytosol | 2.8.1.6 | - | -
rxn06768: Formate acetyltransferase-glycine | S-Adenosyl-L-methionine + Dihydroflavodoxin + [Formate C-acetyltransferase]-glycine <=> L-Methionine + 5'-Deoxyadenosine + Flavodoxin semiquinone + [Formate C-acetyltransferase]-glycin-2-yl radical | cytosol | 1.97.1.4 | - | -
rxn05962: 2-Lysophosphatidylcholine acylhydrolase | 2 H2O + Lecithin => 2 Carboxylic acid + 2 H+ + Glycerophosphocholine | cytosol | 3.1.1.5 | - | -
rxn05994: acyl-[acyl-carrier-protein]:NAD+ oxidoreductase | NADH + H+ + trans-2,3-Dehydroacyl-[acyl-carrier protein] => NAD + Acyl-[acyl-carrier protein] | cytosol | 1.3.1.9 | - | -
rxn06108: NADH:ubiquinone oxidoreductase | NADH + H+ + Q => NAD + QH2 | cytosol | 1.6.5.3 | - | -
rxn06182: Protein-tyrosine-phosphate phosphohydrolase | H2O + Protein tyrosine phosphate => Phosphate + H+ + Protein tyrosine | cytosol | 3.1.3.48 | - | -
rxn06206: ATP:N-acyl-D-mannosamine 6-phosphotransferase | ATP + N-Acyl-D-mannosamine => ADP + N-Acyl-D-mannosamine 6-phosphate | cytosol | 2.7.1.60 | - | -
rxn06285 | S-Adenosyl-L-methionine + DNA adenine => S-Adenosyl-homocysteine + H+ + DNA 6-methylaminopurine | cytosol | 2.1.1.72 | - | -
rxn06298: tRNA-uridine uracilmutase | tRNA uridine => tRNA pseudouridine | cytosol | 5.4.99.12 | - | -
rxn06328: alpha-L-fucoside fucohydrolase | H2O + alpha-L-Fucoside => Alcohol + L-Fucose | cytosol | 3.2.1.51 | - | -
rxn12013: thiol-containing-reductant:hydroperoxide oxidoreductase | H2O + Alcohol + R-S-S-R => 2 RSH + ROOH | cytosol | 1.11.1.15 | - | -
rxn07199: thiol-containing-reductant:hydroperoxide oxidoreductase | 2 RSH + ROOH <=> H2O + ROH + R-S-S-R | cytosol | 1.11.1.15 | - | -
rxn06394 | H2O + GM3 => Neu5Ac + LacCer | cytosol | 3.2.1.18 | - | -
rxn06485: tRNA-guanine:queuine tRNA-ribosyltransferase | Base Q + tRNA guanine => H+ + Guanine + tRNA queuine | cytosol | 2.4.2.29 | - | -